Organism: Rosa chinensis
Source: RchinensisCyc enzyme list, placed on PMN pathways by enzyme name (computationally predicted pathway/genome database)

Steps:
1. 2 geranylgeranyl diphosphate => prephytoene diphosphate + diphosphate (EC 2.5.1.32)
   no enzyme is linked to this step in the database
2. prephytoene diphosphate => 15-cis-phytoene + diphosphate (EC 2.5.1.32)
   no enzyme is linked to this step in the database
3. 15-cis-phytoene + a plastoquinone => 15,9'-di-cis-phytofluene + a plastoquinol
   enzyme: 15-cis phytoene desaturase, encoded by RcHm_v2.0_Chr4g0411571
4. 15,9'-di-cis-phytofluene + a plastoquinone => 9,15,9'-tri-cis-ζ-carotene + a plastoquinol
   enzyme: 15-cis phytoene desaturase, encoded by RcHm_v2.0_Chr4g0411571
5. 9,15,9'-tri-cis-ζ-carotene <=> 9,9'-di-cis-ζ-carotene (EC 5.2.1.12; spontaneous)
   enzyme: zeta-carotene isomerase, encoded by RcHm_v2.0_Chr4g0410061
6. 9,9'-di-cis-ζ-carotene + an electron-transfer quinone => 7,9,9'-cis-neurosporene + an electron-transfer quinol
   no enzyme is linked to this step in the database
7. 7,9,9'-cis-neurosporene + an electron-transfer quinone => prolycopene + an electron-transfer quinol
   no enzyme is linked to this step in the database
8. prolycopene => all-trans-lycopene (EC 5.2.1.13)
   enzyme: prolycopene isomerase, encoded by RcHm_v2.0_Chr7g0212011, RcHm_v2.0_Chr7g0220531, RcHm_v2.0_Chr3g0477371, RcHm_v2.0_Chr3g0477381

Genes (6): RcHm_v2.0_Chr4g0411571, RcHm_v2.0_Chr4g0410061, RcHm_v2.0_Chr7g0212011, RcHm_v2.0_Chr7g0220531, RcHm_v2.0_Chr3g0477371, RcHm_v2.0_Chr3g0477381

The pathway described above is: trans-lycopene biosynthesis II (oxygenic phototrophs and green sulfur bacteria)

Identifier: PWY-6475
Pathway class: Lycopene Biosynthesis
Part of: superpathway of carotenoid biosynthesis in plants
Linked pathways: geranylgeranyl diphosphate -> geranylgeranyl diphosphate biosynthesis
Evidence in the reference record: computational

Summary (from the reference record of this pathway):
General Background all-trans-lycopene is a bright red carotenoid pigment and phytochemical found in many photosynthetic organisms. Its name is derived from the name of the tomato plant, Solanum lycopersicum, in which it is found in large amounts. all-trans-lycopene is an important intermediate in the biosynthesis of many carotenoids, which are responsible for pigmentation, photosynthesis, and photo-protection in plants, algae, and other photosynthetic organisms. About This Pathway The first committed step of carotenoid biosynthesis is that of the formation of 15-cis-phytoene from all-trans-geranyl-geranyl diphosphate. This conversion is in fact a two-step reaction catalyzed by the enzyme phytoene synthase. Bacteria and plants differ in their conversion of 15-cis-phytoene to all-trans-lycopene. This pathway describes the pathway found in plant and cyanobacteria, while the bacterial pathway is described in trans-lycopene biosynthesis I (bacteria). The first committed step of carotenoid biosynthesis is that of the formation of 15-cis-phytoene from all-trans-geranyl-geranyl diphosphate. This conversion is in fact a two-step reaction catalyzed by the enzyme phytoene synthase. In plants 15-cis-phytoene then undergoes a series of four desaturation reactions leading to the formation of all-trans-lycopene via 9,15,9'-tri-cis-ζ-carotene, 9,9'-di-cis-ζ-carotene and prolycopene. To catalyze this transofrmation, plants and cyanobacteria require two phylogenetically related desaturases and two isomerases, encoded by PDS, Z-ISO, ZDS and CRTISO. The first desaturase, phytoene desaturase (PDS), removes two hydrogens and introduces trans double bonds at 11 and 11', along with a cis bond at the 9 and 9' double bond positions, producing 9,15,9'-tri-cis-ζ-carotene which is isomerized at the 15-cis double bond to 9,9'-di-cis-ζ-carotene by ζ-carotene isomerase (Z-ISO). The downstream steps in the pathway are still under investigation. In one proposed route for all-trans-lycopene formation, the second desaturase, ζ-carotene desaturase (ZDS), removes two hydrogens and introduces cis double bonds at the 7 and 7' positions, leading to formation of conjugated cis double bonds at 7,9 and 7', 9'. Finally, the second isomerase, carotene isomerase (CRTISO), isomerizes the cis double bonds at 7,9 and 7', 9', producing all-trans-lycopene [PMID 18948076, 20335404]. The accumulation of prolycopene in tangerine tomato mutants [PMID 15557094], as well as the biochemical activities tested for CRTISO and ZDS support the existence of this branch of the pathway [PMID 18948076, 15557094]. However, in vitro enzymatic assays reveal that carotene isomerase (CRTISO) can also act directly on 7,9,9'-cis-neurosporene indicating that an isomerization of this intermediate might precede the second desaturation. If this is the case, then the following reaction from 9'-cis-neurosporene to 7',9'-cis-lycopene would be expected to be catalyzed by a ZDS enzyme. The final proposed step in this pathway has not been experimentally verified but researchers hypothesize that CRTISO would catalyze this alternate reaction that leads to the production of all-trans-lycopene [PMID 15557094]. Additional assays revealed that plants use oxidized plastoquinones as electron acceptors in the desaturation sequence. Further research will be required to determine whether different plant species use one or more of these alternative routes for producing all-trans-lycopene in vivo.
